Organism: Pseudoalteromonas piscicida. Proteins placed by automatic annotation (unreviewed entries).

Sub-pathway: glycine from L-threonine
Step 1 of 2: L-threonine 3-dehydrogenase (EC 1.1.1.103). Genes: tdh (CEX98_11865, A0A2A5JQ01)
  L-threonine + NAD(+) = (2S)-2-amino-3-oxobutanoate + NADH + H(+) [RHEA:13161]
Step 2 of 2: glycine C-acetyltransferase (EC 2.3.1.29). Genes: kbl (CEX98_11870, A0A2A5JQ16)
  glycine + acetyl-CoA = (2S)-2-amino-3-oxobutanoate + CoA [RHEA:20736]

Pathway: L-threonine degradation via oxydo-reductase pathway (amino-acid degradation) in Pseudoalteromonas piscicida.
